Chlorophyll biosynthesis in Castanea mollissima

Class: Porphyrin-containing compound metabolism. Proteins placed by automatic annotation (unreviewed entries).

Member: protochlorophyllide reductase (EC 1.3.1.33). Genes: CMV_026385 (A0A8J4QHD6), CMV_021054 (A0A8J4QV28)
  chlorophyllide a + NADP(+) = protochlorophyllide a + NADPH + H(+) [RHEA:11132]
Member: magnesium chelatase (EC 6.6.1.1). Genes: CMV_015983 (A0A8J4R4H1), CMV_005240 (A0A8J4RDD5)
  protoporphyrin IX + Mg(2+) + ATP + H2O = Mg-protoporphyrin IX + ADP + phosphate + 3 H(+) [RHEA:13961]
Member: glutamate-1-semialdehyde 2,1-aminomutase (EC 5.4.3.8). Genes: CMV_006733 (A0A8J4VT62)
  (S)-4-amino-5-oxopentanoate = 5-aminolevulinate [RHEA:14265]
Member: magnesium-protoporphyrin IX monomethyl ester (oxidative) cyclase (EC 1.14.13.81). Genes: CMV_010187 (A0A8J4RIQ0)
  Mg-protoporphyrin IX 13-monomethyl ester + 3 NADPH + 3 O2 + 2 H(+) = 3,8-divinyl protochlorophyllide a + 3 NADP(+) + 5 H2O [RHEA:33235]
Member: 3,8-divinyl protochlorophyllide a 8-vinyl-reductase (NADPH) (EC 1.3.1.75). Genes: CMV_013625 (A0A8J4VUQ9)
  protochlorophyllide a + NADP(+) = 3,8-divinyl protochlorophyllide a + NADPH + H(+) [RHEA:48884]
Other members. Genes: CMV_026786 (A0A8J4Q7F4), CMV_024864 (A0A8J4QMG7)
